(R)-pantothenate biosynthesis in Paraplanobispora takensis

Class: Cofactor biosynthesis. Proteins placed by automatic annotation (unreviewed entries).

Sub-pathway: (R)-pantoate from 3-methyl-2-oxobutanoate
Step 1 of 2: 3-methyl-2-oxobutanoate hydroxymethyltransferase (EC 2.1.2.11). Genes: panB (Pta02_38740, A0A8J3SY28)
  (6R)-5,10-methylene-5,6,7,8-tetrahydrofolate + 3-methyl-2-oxobutanoate + H2O = 2-dehydropantoate + (6S)-5,6,7,8-tetrahydrofolate [RHEA:11824]

Sub-pathway: beta-alanine from L-aspartate
Step 1 of 1: aspartate 1-decarboxylase (EC 4.1.1.11). Genes: panD (Pta02_02730, A0A8J3SRZ9)
  L-aspartate + H(+) = beta-alanine + CO2 [RHEA:19497]

Sub-pathway: (R)-pantothenate from (R)-pantoate and beta-alanine
Step 1 of 1: pantoate--beta-alanine ligase (AMP-forming) (EC 6.3.2.1). Genes: panC (Pta02_02720, A0A8J3SZB8)
  (R)-pantoate + beta-alanine + ATP = (R)-pantothenate + AMP + diphosphate + H(+) [RHEA:10912]
